# Carbon fixation pathways in prokaryotes - Dyella jiangningensis
KEGG pathway dji00720
Organism: Dyella jiangningensis (Prokaryotes > Bacteria > other Gammaproteobacteria > Dyella)
Genes are placed on KEGG's reference pathway by orthology. The organism may not use every step.
Class: Metabolism > Energy metabolism

Carbon fixation is an important pathway for autotrophs living in various environments. Plants and cyanobacteria fix CO2 as organic compounds using solar energy mainly by the reductive pentose phosphate cycle (also called Calvin cycle, Calvin-Benson cycle, or Calvin-Benson-Bassham cycle). There are, at least, five additional carbon fixation pathways known to exist in autotrophic bacteria and archaea, which differ in reducing compounds, energy source, and oxygen sensitivity of enzymes. (i) The reductive citric acid cycle (Arnon-Buchanan cycle) is found in microaerophiles and anaerobes, such as green sulfur bacteria. In one complete turn of this cycle, four molecules of CO2 are fixed by the enzymes that are sensitive to oxygen, resulting in the production of one molecule of oxaloacetate, which is itself an intermediate of the cycle. (ii) The reductive acetyl-CoA pathway (Wood-Ljungdahl pathway) is found in strictly anaerobic bacteria and archaea (Proteobacteria, Planctomycetes, Spirochaetes, and Euryarchaeota), some of which are methane-forming. A bifunctional enzyme, carbon monoxide dehydrogenase/acetyl-CoA synthase, catalyzes the reactions from CO2 to CO and from CO2 to a methyl group, and then to generate acetyl-CoA. (iii) The 3-hydroxypropionate bicycle is found in some green non-sulphur bacteria of the family Chloroflexaceae. In one complete turn of this bicycle, three molecules of bicarbonate are converted into one molecule of pyruvate. In addition, this bicycle provides the secondary benefit of useful intermediates for biosynthesis: acetyl-CoA, glyoxylate, and succinyl-CoA. (iv) The hydroxypropionate-hydroxybutyrate cycle is found in aerobic Crenarchaeota, Acidianus, Metallosphaera, and Sulfolobales. Some of the intermediates and the carboxylation reactions are the same as in the 3-hydroxypropionate bicycle. One complete turn of this cycle generates two molecules of acetyl-CoA, one of which is reutilized in the the cycle and the other is removed for cell material biosynthesis. (v) The dicarboxylate-hydroxybutyrate cycle was named after its intermediates: succinate (a kind of dicarboxylate) and hydroxybutyrate. This cycle has been found only in Ignicoccus hospitals, a strictly anaerobic hyperthermophilic archaea. Recent genome study suggests that this cycle may exist in Desulfurococcales (to which Ignicoccus belongs) and Thermoproteales (a taxon close to the origin of archaea). The first half of the cycle, from acetyl-CoA to succinate-CoA, corresponds to the reductive citric acid cycle and the latter half of the cycle, from succinate-CoA to two molecules of acetyl-CoA, corresponds to the hydroxypropionate-hydroxybutyrate cycle.

Reductive citrate cycle (Arnon-Buchanan cycle) (module M00173, partly present):
1. Acetyl-CoA => Pyruvate. Reaction R01196 or R10866. No gene is listed for this step.
2. Pyruvate => Phosphoenolpyruvate. ATP + Pyruvate + H2O <=> AMP + Phosphoenolpyruvate + Orthophosphate (R00199, EC 2.7.9.2). Catalysed by pyruvate, water dikinase: CH75_10885.
3. Phosphoenolpyruvate => Oxaloacetate. Orthophosphate + Oxaloacetate <=> H2O + Phosphoenolpyruvate + CO2 (R00345, EC 4.1.1.31). Catalysed by phosphoenolpyruvate carboxylase: CH75_00475, CH75_23560.
4. Oxaloacetate => (S)-Malate. (S)-Malate + NAD+ <=> Oxaloacetate + NADH + H+ (R00342, EC 1.1.1.37). Catalysed by malate dehydrogenase: CH75_12480.
5. (S)-Malate <=> Fumarate. (S)-Malate <=> Fumarate + H2O (R01082, EC 4.2.1.2). Catalysed by fumarate hydratase, class I: CH75_01980; fumarate hydratase, class II: aspA (CH75_05620).
6. Fumarate <=> Succinate. Quinone + Succinate <=> Hydroquinone + Fumarate (R02164, EC 1.3.5.1). Catalysed by succinate dehydrogenase flavoprotein subunit: CH75_05145; succinate dehydrogenase iron-sulfur subunit: CH75_05150; succinate dehydrogenase cytochrome b subunit: CH75_05135; succinate dehydrogenase membrane anchor subunit: CH75_05140.
7. Succinate => Succinyl-CoA. ATP + Succinate + CoA <=> ADP + Orthophosphate + Succinyl-CoA (R00405, EC 6.2.1.5). Catalysed by succinyl-CoA synthetase alpha subunit: CH75_16020; succinyl-CoA synthetase beta subunit: sucC (CH75_16025).
8. Succinyl-CoA => 2-Oxoglutarate. Reaction R01197. No gene is listed for this step.
9. 2-Oxoglutarate => Isocitrate. Isocitrate + NADP+ <=> 2-Oxoglutarate + CO2 + NADPH + H+ (R00267, EC 1.1.1.42). Catalysed by isocitrate dehydrogenase: CH75_18375.
10. Isocitrate => cis-Aconitate. Isocitrate <=> cis-Aconitate + H2O (R01900, EC 4.2.1.3). Catalysed by aconitate hydratase: acnA (CH75_06845); aconitate hydratase 2 / 2-methylisocitrate dehydratase: CH75_06850.
11. cis-Aconitate => Citrate. Citrate <=> cis-Aconitate + H2O (R01325, EC 4.2.1.3). Catalysed by aconitate hydratase: acnA; aconitate hydratase 2 / 2-methylisocitrate dehydratase: CH75_06850.
12. Citrate => (3S)-Citryl-CoA. Reaction R01322. No gene is listed for this step.
13. (3S)-Citryl-CoA => Oxaloacetate + Acetyl-CoA. Reaction R00354. No gene is listed for this step.

Further reactions:
- Acetyl-CoA => Malonyl-CoA. ATP + Acetyl-CoA + HCO3- <=> ADP + Orthophosphate + Malonyl-CoA (R00742, EC 6.4.1.2). Catalysed by acetyl-CoA carboxylase, biotin carboxylase subunit: CH75_22320; acetyl-CoA carboxylase carboxyl transferase subunit alpha: CH75_14260; acetyl-CoA carboxylase carboxyl transferase subunit beta: CH75_11865; acetyl-CoA carboxylase biotin carboxyl carrier protein: CH75_22325.
- Acetoacetyl-CoA => Acetyl-CoA. 2 Acetyl-CoA <=> CoA + Acetoacetyl-CoA (R00238, EC 2.3.1.9). Catalysed by acetyl-CoA C-acetyltransferase: CH75_20715, CH75_13800, CH75_07620.
- 10-Formyltetrahydrofolate => 5,10-Methenyltetrahydrofolate. 5,10-Methenyltetrahydrofolate + H2O <=> 10-Formyltetrahydrofolate + H+ (R01655, EC 3.5.4.9). Catalysed by methylenetetrahydrofolate dehydrogenase (NADP+) / methenyltetrahydrofolate cyclohydrolase: CH75_07430.
- 5,10-Methenyltetrahydrofolate => 5,10-Methylenetetrahydrofolate. 5,10-Methylenetetrahydrofolate + NADP+ <=> 5,10-Methenyltetrahydrofolate + NADPH (R01220, EC 1.5.1.5). Catalysed by methylenetetrahydrofolate dehydrogenase (NADP+) / methenyltetrahydrofolate cyclohydrolase: CH75_07430.
- 5,10-Methylenetetrahydrofolate => 5-Methyltetrahydrofolate. 5-Methyltetrahydrofolate + NAD+ <=> 5,10-Methylenetetrahydrofolate + NADH + H+ (R07168, EC 1.5.1.54). Catalysed by methylenetetrahydrofolate reductase (NADH): CH75_00410, CH75_23495.
- Acetyl phosphate <=> Acetate. ATP + Acetate <=> ADP + Acetyl phosphate (R00315, EC 2.7.2.1). Catalysed by acetate kinase: CH75_07575.
- Acetate => Acetyl-CoA. ATP + Acetate + CoA <=> AMP + Diphosphate + Acetyl-CoA (R00235, EC 6.2.1.1). Catalysed by acetyl-CoA synthetase: CH75_20385.
